# beta-Lactam resistance - Desulfatibacillum aliphaticivorans
KEGG pathway dal01501
Organism: Desulfatibacillum aliphaticivorans (Prokaryotes > Bacteria > Thermodesulfobacteriota > Desulfatibacillum)
The steps and any description are KEGG's general ones. This genome's genes are matched to them by orthology.
Class: Human Diseases > Drug resistance: antimicrobial

Interactions and regulation (reference wiring, genes placed by orthology)
- Key: -> activation, -| inhibition, => induced expression, =| repressed expression, --- binding, -+- dissociation, ..> indirect effect, -/- lost interaction, ... state change.
- beta-Lactam antibiotics -| Dalk_0613 [mrcA]/Dalk_4811 [mrcA]; Dalk_3634 [mrdA]; Dalk_3137 [ftsI]; the complex of Dalk_2343 [acrB]/Dalk_3731 [acrB]/Dalk_4834 [acrB] + Dalk_2344 [acrA]/Dalk_3729 [acrA]/Dalk_4835 [acrA] + Dalk_2345 [tolC] group (Dalk_2345 [tolC], Dalk_3414 [tolC], Dalk_3730 [tolC], Dalk_4861 [tolC], Dalk_5050 [tolC], Dalk_1443 [oprM], Dalk_4833 [oprM])
- beta-Lactam antibiotics -> Dalk_5205 [ampG] (indirect effect)
- Dalk_5205 [ampG] -> Dalk_3986 [nagZ] (indirect effect)

Genes
- Dalk_5205: major facilitator superfamily MFS_1 [K08218]
- Dalk_3986: Beta-N-acetylhexosaminidase [K01207; EC 3.2.1.52]
- Dalk_0539: release factor H-coupled RctB family protein [K18148]
- Dalk_2344: efflux transporter, RND family, MFP subunit [K03585]
- Dalk_3729: efflux transporter, RND family, MFP subunit [K03585]
- Dalk_4835: efflux transporter, RND family, MFP subunit [K03585]
- Dalk_2343: acriflavin resistance protein [K18138]
- Dalk_3731: acriflavin resistance protein [K18138]
- Dalk_4834: transporter, hydrophobe/amphiphile efflux-1 (HAE1) family [K18138]
- Dalk_1443: RND efflux system, outer membrane lipoprotein, NodT family [K18139]
- Dalk_4833: RND efflux system, outer membrane lipoprotein, NodT family [K18139]
- Dalk_2345: outer membrane efflux protein [K12340]
- Dalk_3414: outer membrane efflux protein [K12340]
- Dalk_3730: outer membrane efflux protein [K12340]
- Dalk_4861: outer membrane efflux protein [K12340]
- Dalk_5050: outer membrane efflux protein [K12340]
- Dalk_0613: penicillin-binding protein, 1A family [K05366; EC 2.4.99.28, 3.4.16.4]
- Dalk_4811: penicillin-binding protein, 1A family [K05366; EC 2.4.99.28, 3.4.16.4]
- Dalk_3634: penicillin-binding protein 2 [K05515; EC 3.4.16.4]
- Dalk_3137: Peptidoglycan glycosyltransferase [K03587; EC 3.4.16.4]
